EMBL GEMs Gracilibacillus boraciitolerans JCM 21714: Nitrogen metabolism
Organism: Gracilibacillus boraciitolerans JCM 21714
3 reactions.
The model file names no subsystems; reactions are grouped by the subsystem or pathway that their identifiers have in BiGG, VMH, KEGG or MetaCyc, so a group may be only a fragment of its pathway.

- ATP + CO2 + Ammonium ⇌ ADP + Carbamoyl phosphate + 2 H+ in the cytosol. Carbamate kinase (EC 2.7.2.2), no gene assigned.
- Ubiquinol-8 [cytosol] + Nitrate [periplasm] → Ubiquinone-8 [cytosol] + H2O [periplasm] + Nitrite [periplasm]. Nitrate reductase (Ubiquinol-8), no gene assigned.
- 3 Ubiquinol-8 [cytosol] + 2 H+ [periplasm] + Nitrite [periplasm] → 3 Ubiquinone-8 [cytosol] + 2 H2O [periplasm] + Ammonium [periplasm]. Nitrite Reductase (Ubiquinole-8, periplasm), no gene assigned.